L-alanine degradation via dehydrogenase pathway in Actinoplanes xinjiangensis

Class: Amino-acid degradation. Proteins placed by automatic annotation (unreviewed entries).

Sub-pathway: NH(3) and pyruvate from L-alanine
Step 1 of 1: alanine dehydrogenase (EC 1.4.1.1). Genes: BC793_14135 (A0A316EJ29), BC793_101537 (A0A316FVB4)
  L-alanine + NAD(+) + H2O = pyruvate + NH4(+) + NADH + H(+) [RHEA:18405]
